CDP-diacylglycerol biosynthesis in Thiorhodococcus minor

Class: Phospholipid metabolism. Proteins placed by automatic annotation (unreviewed entries).

Sub-pathway: CDP-diacylglycerol from sn-glycerol 3-phosphate
Step 2 of 3: 1-acylglycerol-3-phosphate O-acyltransferase (EC 2.3.1.51). Genes: G3446_02120 (A0A6M0JT42)
  a 1-acyl-sn-glycero-3-phosphate + an acyl-CoA = a 1,2-diacyl-sn-glycero-3-phosphate + CoA [RHEA:19709]
Step 3 of 3: phosphatidate cytidylyltransferase (EC 2.7.7.41). Genes: G3446_06180 (A0A6M0JVC6)
  a 1,2-diacyl-sn-glycero-3-phosphate + CTP + H(+) = a CDP-1,2-diacyl-sn-glycerol + diphosphate [RHEA:16229]
